Transport, Outer Membrane Porin in Corynebacterium testudinoris DSM 44614
Subsystem of EMBL GEMs Corynebacterium testudinoris DSM 44614, a genome-scale metabolic model of Corynebacterium testudinoris DSM 44614. It holds 29 reactions and 1 gene.
The model file names no subsystems; reactions are grouped by the subsystem or pathway that their identifiers have in BiGG, VMH, KEGG or MetaCyc, so a group may be only a fragment of its pathway.

reaction | equation | compartment | EC | gene rule | PMID
4PEPTtex: LalaDgluMdapDala (pentapeptide) transport via diffusion (extracellular to periplasm) | L-alanine-D-glutamate-meso-2,6-diaminoheptanedioate-D-alanine [extracellular space] ⇌ L-alanine-D-glutamate-meso-2,6-diaminoheptanedioate-D-alanine [periplasm] | several | - | - | -
ABUTtex: 4-aminobutyrate transport via diffusion (extracellular to periplasm) | 4-Aminobutanoate [extracellular space] ⇌ 4-Aminobutanoate [periplasm] | several | - | - | -
ANHGMtex: GlcNAc-anhMurNAc transport via diffusion (extracellular to periplasm) | N-Acetyl-D-glucosamine(anhydrous)N-Acetylmuramic acid [extracellular space] ⇌ N-Acetyl-D-glucosamine(anhydrous)N-Acetylmuramic acid [periplasm] | several | - | - | -
ASO3tex: Arsenite transport via diffusion (extracellular to periplasm) | Arsenite [extracellular space] ⇌ Arsenite [periplasm] | several | - | - | -
ASPtex: L-aspartate transport via diffusion (extracellular to periplasm) | L-Aspartate [extracellular space] ⇌ L-Aspartate [periplasm] | several | - | - | -
CA2tex: Calcium (Ca+2) transport via diffusion (extracellular to periplasm) | Calcium [extracellular space] ⇌ Calcium [periplasm] | several | 3.6.3.8 | - | -
CD2tex: Cadmium (Cd+2) transport via diffusion (extracellular to periplasm) | Cadmium [extracellular space] ⇌ Cadmium [periplasm] | several | - | - | -
CGLYtex: L-Cysteinylglycine transport via diffusion (extracellular to periplasm) | Cys-Gly [extracellular space] ⇌ Cys-Gly [periplasm] | several | - | - | -
CUtex: Copper (Cu+1) transport via diffusion (extracellular to periplasm) | Cu+ [extracellular space] ⇌ Cu+ [periplasm] | several | - | - | -
DALAtex: D-Alanine transport via diffusion (extracellular to periplasm) | D-Alanine [extracellular space] ⇌ D-Alanine [periplasm] | several | - | - | -
DARBtex: D-arabinose transport via diffusion (extracellular to periplasm) | D Arabinose [extracellular space] ⇌ D Arabinose [periplasm] | several | - | WP_047253694.1 | -
D_LACtex: D-lactate transport via diffusion (extracellular to periplasm) | D-Lactate [extracellular space] ⇌ D-Lactate [periplasm] | several | - | - | -
FALDtex: Formaldehyde transport via diffusion (extracellular to periplasm) | Formaldehyde [extracellular space] ⇌ Formaldehyde [periplasm] | several | - | - | -
FE2tex: Iron (II) transport via diffusion (extracellular to periplasm) | Fe2+ [extracellular space] ⇌ Fe2+ [periplasm] | several | - | - | -
H2Otex: H2O transport via diffusion (extracellular to periplasm) | H2O [extracellular space] ⇌ H2O [periplasm] | several | - | none (spontaneous) | -
HG2tex: Mercury (Hg+2) transport via diffusion (extracellular to periplasm) | Hg2+ [extracellular space] ⇌ Hg2+ [periplasm] | several | - | - | -
L_LACtex: L-lactate transport via diffusion (extracellular to periplasm) | L-Lactate [extracellular space] ⇌ L-Lactate [periplasm] | several | - | - | -
MELIBtex: Melibiose transport via diffusion (extracellular to periplasm) | Melibiose [extracellular space] ⇌ Melibiose [periplasm] | several | - | - | -
NH4tex: Ammonia transport via diffusion (extracellular to periplasm) | Ammonium [extracellular space] ⇌ Ammonium [periplasm] | several | - | none (spontaneous) | -
NO3tex: Nitrate transport via diffusion (extracellular to periplasm) | Nitrate [extracellular space] ⇌ Nitrate [periplasm] | several | - | - | -
PPAtex: Propionate transport via diffusion | Propionate (n-C3:0) [extracellular space] ⇌ Propionate (n-C3:0) [periplasm] | several | - | - | -
PROGLYtex: L-Prolinylglycine transport via diffusion (extracellular to periplasm) | L-Prolinylglycine [extracellular space] ⇌ L-Prolinylglycine [periplasm] | several | - | - | -
PROtex: L-proline transport via diffusion (extracellular to periplasm) | L-Proline [extracellular space] ⇌ L-Proline [periplasm] | several | - | - | -
PTRCtex: Putrescine transport via diffusion (extracellular to periplasm) | Putrescine [extracellular space] ⇌ Putrescine [periplasm] | several | - | - | -
RAFFtex: Raffinose transport transport via diffusion extracellular to periplasm | Raffinose [extracellular space] ⇌ Raffinose [periplasm] | several | - | WP_047253694.1 | -
RIBtex: Ribose transport via diffusion (extracellular to periplasm) | D-Ribose [extracellular space] ⇌ D-Ribose [periplasm] | several | - | - | -
SALCNtex: Salicin transport transport via diffusion extracellular to periplasm | Salicin [extracellular space] ⇌ Salicin [periplasm] | several | - | WP_047253694.1 | -
SKMtex: Shikimate transport via diffusion (extracellular to periplasm) | Shikimate [extracellular space] ⇌ Shikimate [periplasm] | several | - | - | -
URAtex: Uracil transport via diffusion (extracellular to periplasm) | Uracil [extracellular space] ⇌ Uracil [periplasm] | several | - | - | -